Organism: Hermanssonia centrifuga. Proteins placed by automatic annotation (unreviewed entries).

Member: molybdopterin molybdotransferase (EC 2.10.1.1); molybdopterin adenylyltransferase (EC 2.7.7.75). Genes: PHLCEN_2v6549 (A0A2R6NZR2), EW026_g5030 (A0A4S4KFE4)
  adenylyl-molybdopterin + molybdate = Mo-molybdopterin + AMP + H(+) [RHEA:35047]
  molybdopterin + ATP + H(+) = adenylyl-molybdopterin + diphosphate [RHEA:31331]
Member: cyclic pyranopterin monophosphate synthase (EC 4.6.1.17). Genes: PHLCEN_2v13051 (A0A2R6NGH6)
  (8S)-3',8-cyclo-7,8-dihydroguanosine 5'-triphosphate = cyclic pyranopterin phosphate + diphosphate [RHEA:49580]
Other members. Genes: PHLCEN_2v7235 (A0A2R6NX95)

Pathway: molybdopterin biosynthesis (cofactor biosynthesis) in Hermanssonia centrifuga.
